Murein Biosynthesis in Bacillus cohnii NBRC 15565
Subsystem of EMBL GEMs Bacillus cohnii NBRC 15565, a genome-scale metabolic model of Bacillus cohnii NBRC 15565. It holds 8 reactions and 5 genes.
The model file names no subsystems; reactions are grouped by the subsystem or pathway that their identifiers have in BiGG, VMH, KEGG or MetaCyc, so a group may be only a fragment of its pathway.

1. Murein D,D-carboxypeptidase (murein5p3p) (periplasm) (MDDCP5pp), EC 3.4.16.4
   H2O + Two linked disacharide pentapeptide and tripeptide murein units (uncrosslinked, middle of chain) => D-Alanine + Two linked disacharide tetrapeptide and tripeptide murein units (uncrosslinked, middle of chain)  (periplasm)
   Genes: WP_084380429.1

2. Murein polymerizing transglycosylase (MPTG)
   2 Undecaprenyl-diphospho-N-acetylmuramoyl-(N-acetylglucosamine)-L-ala-D-glu-meso-2,6-diaminopimeloyl-D-ala-D-ala [cytosol] => 2 H+ [cytosol] + 2 Undecaprenyl diphosphate [cytosol] + Two linked disacharide pentapeptide murein units (uncrosslinked, middle of chain) [periplasm]
   Genes: WP_066417635.1 or WP_066421588.1

3. Murein crosslinking transpeptidase 1A:(A2pm->D-ala) (periplasm) (MCTP1App)
   Two linked disacharide pentapeptide murein units (uncrosslinked, middle of chain) => D-Alanine + Two disacharide linked murein units, pentapeptide crosslinked tetrapeptide (A2pm->D-ala) (middle of chain)  (periplasm)
   Genes: WP_066410934.1 or WP_066419269.1

4. Murein D,D-carboxypeptidase (murein5px4p) (periplasm) (MDDCP1pp), EC 3.4.16.4
   H2O + Two disacharide linked murein units, pentapeptide crosslinked tetrapeptide (A2pm->D-ala) (middle of chain) => D-Alanine + Two disacharide linked murein units, tetrapeptide corsslinked tetrapeptide (A2pm->D-ala) (middle of chain)  (periplasm)
   Genes: WP_084380429.1

5. Murein crosslinking transpeptidase 1B:(A2pm->A2pm) (periplasm) (MCTP1Bpp)
   Two linked disacharide pentapeptide murein units (uncrosslinked, middle of chain) => D-Alanyl-D-alanine + Two disacharide linked murein units, pentapeptide corsslinked tripeptide (A2pm->A2pm) (middle of chain)  (periplasm)
   Genes: WP_066419269.1

6. Murein L,D-carboxypeptidase (murein5px3p) (periplasm) (MLDCP3App), EC 3.4.17.13
   H2O + Two disacharide linked murein units, pentapeptide corsslinked tripeptide (A2pm->A2pm) (middle of chain) => D-Alanyl-D-alanine + Two disacharide linked murein units, tripeptide crosslinked tripeptide (A2pm->A2pm) (middle of chain)  (periplasm)

7. Murein D,D-carboxypeptidase (murein5p5p) (periplasm) (MDDCP3pp), EC 3.4.16.4
   H2O + Two linked disacharide pentapeptide murein units (uncrosslinked, middle of chain) => D-Alanine + Two linked disacharide pentapeptide and tetrapeptide murein units (uncrosslinked, middle of chain)  (periplasm)
   Genes: WP_084380429.1

8. Murein D,D-carboxypeptidase (murein5p4p) (periplasm) (MDDCP4pp), EC 3.4.16.4
   H2O + Two linked disacharide pentapeptide and tetrapeptide murein units (uncrosslinked, middle of chain) => D-Alanine + Two linked disacharide tetrapeptide murein units (uncrosslinked, middle of chain)  (periplasm)
   Genes: WP_084380429.1